MapMan bin: Multi-process regulation > UPR (Unfolded Protein Response) signalling > S1P/S2P-bZIP17/28 pathway > transcription factor (bZIP17/28)
Species: Zostera marina
Database: MapMan bin assignment (PLAZA 5.0)
Identifier: 27.11.2.3
Parent bin: Multi-process regulation > UPR (Unfolded Protein Response) signalling > S1P/S2P-bZIP17/28 pathway

Genes assigned to this bin (1):
- Zosma01g27550
